Organism: Glycine max
Source: MapMan bin assignment (PLAZA 5.0)

Controlled reactive oxygen generation (19):
LOC100775988, LOC100777461, LOC100781551, LOC100787949, LOC100791701, LOC100793600, LOC100796455, LOC100798603, LOC100799682, LOC100800248, LOC100800309, LOC100801077, LOC100805517, LOC100805697, LOC100808271, LOC100812342, LOC100814238, LOC100816689, LOC100820185

Enzymatic reactive oxygen scavenging (35):
- CAT1 (catalase)
- CAT3 (catalase)
- CAT4 (catalase)
- CAT5 (catalase)
- CCS (Cu/Zn-superoxide dismutase copper chaperone)
- Glyma.05G207200
- Glyma.14G101200
- Glyma.14G101300
- LOC100101896 (MnSOD)
- LOC100305732 (superoxide dismutase [Cu-Zn])
- LOC100305775 (putative glutathione peroxidase 7, chloroplastic)
- LOC100306136 (glutathione peroxidase family protein)
- LOC100306295 (probable phospholipid hydroperoxide glutathione peroxidase)
- LOC100306570 (uncharacterized LOC100306570)
- LOC100306590 (uncharacterized LOC100306590)
- LOC100500036 (putative glutathione peroxidase)
- LOC100527034 (uncharacterized LOC100527034)
- LOC100527058 (uncharacterized LOC100527058)
- LOC100527283 (uncharacterized LOC100527283)
- LOC100527297 (uncharacterized LOC100527297)
- LOC100527421 (uncharacterized LOC100527421)
- LOC100778673 (superoxide dismutase [Fe] 3, chloroplastic)
- LOC100780008 (superoxide dismutase [Cu-Zn] 2-like)
- LOC100784752 (superoxide dismutase [Cu-Zn], chloroplastic)
- LOC100785490 (superoxide dismutase [Mn], mitochondrial)
- LOC100808523 (probable glutathione peroxidase 8)
- LOC100813221 (superoxide dismutase [Fe], chloroplastic)
- LOC100814802 (superoxide dismutase [Fe], chloroplastic)
- LOC100815376 (superoxide dismutase [Cu-Zn], chloroplastic)
- LOC100819033 (uncharacterized LOC100819033)
- LOC102659700 (probable glutathione peroxidase 4)
- LOC113001172 (probable glutathione peroxidase 4)
- SOD1 (superoxide dismutase [Cu-Zn])
- SODB (Fe-superoxide dismutase)
- SODB2 (iron-superoxide dismutase)

Glutathione-based regulation (94):
Glyma.02G024700 Glyma.06G099000 Glyma.06G193400 Glyma.07G140300 Glyma.07G140551 Glyma.07G140700 Glyma.08G014300 Glyma.08G175050 Glyma.13G129100 Glyma.19G177001 Glyma.20G197600 GST24 GST3 GSTa GSTF1 GSTF13 GSTF2 GSTF5 GSTF7 GSTL1 GSTL2 GSTL3 GSTT1 GSTT2 GSTT3
GSTU1 GSTU13 GSTU17 GSTU24 GSTU27 GSTU28 GSTU30 GSTU37 GSTU38 GSTU4 GSTU41 GSTU42 GSTU43 GSTU47 GSTU50 GSTU58 GSTU60 GSTU62 GSTU8 GSTU9 GSTZ1 GSTZ3 HGS HSP26-A LOC100305870
LOC100305985 LOC100306119 LOC100500361 LOC100526991 LOC100775188 LOC100775421 LOC100775492 LOC100775529 LOC100778473 LOC100778704 LOC100781131 LOC100781460 LOC100782914 LOC100784737 LOC100788517 LOC100791741 LOC100793025 LOC100793027 LOC100795797 LOC100795880 LOC100796010 LOC100806714 LOC100808141 LOC100808374 LOC100809406
LOC100812340 LOC100812502 LOC100813419 LOC100816011 LOC100817414 LOC100819783 LOC100819805 LOC106796199 LOC547545 LOC547576 LOC547578 LOC547581 LOC547583 LOC548029 LOC548030 LOC548031 TCHQD1 TCHQD2 TCHQD3

Thiol-based regulation (92):
FTRC, Glyma.03G200600, Glyma.05G133500, Glyma.10G285000, Glyma.19G198200, LOC100127412, LOC100305558, LOC100305773, LOC100305930, LOC100306216, LOC100306280, LOC100306379, LOC100306454, LOC100306506, LOC100306555, LOC100306580, LOC100306601, LOC100306620, LOC100499701, LOC100499771, LOC100499858, LOC100499871, LOC100499879, LOC100499893, LOC100499945,
LOC100500012, LOC100500083, LOC100500096, LOC100500492, LOC100500580, LOC100500609, LOC100500610, LOC100500627, LOC100500683, LOC100527081, LOC100527085, LOC100527258, LOC100527298, LOC100527508, LOC100527572, LOC100527691, LOC100776312, LOC100778160, LOC100782739, LOC100783307, LOC100783648, LOC100784029, LOC100784622, LOC100784901, LOC100786086,
LOC100786990, LOC100787640, LOC100789778, LOC100790322, LOC100790557, LOC100791971, LOC100792638, LOC100792997, LOC100794363, LOC100794561, LOC100796273, LOC100798757, LOC100799071, LOC100799564, LOC100799935, LOC100800129, LOC100801871, LOC100802671, LOC100803391, LOC100803572, LOC100803663, LOC100804748, LOC100805985, LOC100808125, LOC100809224,
LOC100810192, LOC100811965, LOC100813401, LOC100813627, LOC100814030, LOC100815038, LOC100816892, LOC100817095, LOC100817252, LOC100817464, LOC100817994, LOC100819254, LOC100820138, LOC100820616, LOC113002126, LOC121172935, LOC547759

Ascorbate-based regulation (75):
APX1, APX2, DHAR1, DHAR2, DHAR3, DHAR4, Glyma.01G164600, Glyma.05G211502, Glyma.08G319500, Glyma.10G115901, GME1, GMP1, GMP2, GR, LOC100170727, LOC100170737, LOC100301881, LOC100305990, LOC100306179, LOC100500084, LOC100526948, LOC100527259, LOC100527512, LOC100777650, LOC100778616,
LOC100780764, LOC100781811, LOC100782221, LOC100783766, LOC100784258, LOC100784401, LOC100785588, LOC100785824, LOC100787020, LOC100787286, LOC100787570, LOC100787700, LOC100789425, LOC100790483, LOC100790661, LOC100790820, LOC100791439, LOC100792104, LOC100792369, LOC100792735, LOC100792869, LOC100793515, LOC100793618, LOC100794772, LOC100795192,
LOC100797618, LOC100799504, LOC100799814, LOC100799849, LOC100800738, LOC100801515, LOC100802238, LOC100805195, LOC100806101, LOC100806498, LOC100806541, LOC100806810, LOC100808375, LOC100809400, LOC100810005, LOC100810846, LOC100813526, LOC100815644, LOC100816125, LOC100816879, LOC100817591, LOC100818016, LOC100819768, LOC100819919, PMM

Tocopherol biosynthesis (33):
- G2DT (glycinol 2-dimethylallyltransferase)
- G4DT (Glycinol 4-dimethylallyltransferase)
- GAMMA-TMT (gamma-tocopherol methyltransferase)
- Glyma.02G284600
- Glyma.10G178600
- Glyma.20G211500
- HPPD (4-hydroxyphenylpyruvate dioxygenase)
- HPT1 (homogentisate phytylprenyltransferase)
- LOC100778084 (glycinol 4-dimethylallyltransferase-like)
- LOC100778509 (probable tocopherol O-methyltransferase, chloroplastic)
- LOC100783986 (37 kDa inner envelope membrane protein, chloroplastic-like)
- LOC100784392 (probable aminotransferase TAT2)
- LOC100785132 (probable aminotransferase TAT2)
- LOC100786739 (glycinol 4-dimethylallyltransferase-like)
- LOC100788252 (probable phytol kinase 1, chloroplastic)
- LOC100788766 (2-methyl-6-phytyl-1,4-hydroquinone methyltransferase, chloroplastic)
- LOC100791489 (protein VTE6, chloroplastic)
- LOC100791679 (tocopherol cyclase, chloroplastic)
- LOC100793696 (probable phytol kinase 3, chloroplastic)
- LOC100802421 (probable phytol kinase 1, chloroplastic)
- LOC100806615 (2-methyl-6-phytyl-1,4-hydroquinone methyltransferase, chloroplastic)
- LOC100809310 (tocopherol cyclase, chloroplastic)
- LOC100818598 (protein VTE6, chloroplastic)
- LOC732543 (gamma-tocopherol methyltransferase)
- LOC732650 (tyrosine aminotransferase)
- PT01 (glycinol 2-dimethylallyl transferase)
- PT03 (prenyltransferase family protein PT03)
- PT10B (prenyltransferase family protein PT10b)
- PT10D (prenyltransferase family protein PT10d)
- PT11A (prenyltransferase family protein PT11a)
- PT11B (prenyltransferase family protein PT11b)
- PT11C (prenyltransferase family protein PT11c)
- VTE2-1 (homogentisate phytyltransferase 1, chloroplastic-like)

MapMan bin: Redox homeostasis
Identifier: 10
Child terms with annotated genes: Redox homeostasis > controlled reactive oxygen generation (19); Redox homeostasis > enzymatic reactive oxygen scavenging (35); Redox homeostasis > glutathione-based redox regulation (94); Redox homeostasis > thiol-based redox regulation (92); Redox homeostasis > ascorbate-based redox regulation (75); Redox homeostasis > tocopherol biosynthesis (33)
